EMBL GEMs Thauera aminoaromatica S2: Oxidative Phosphorylation
Organism: Thauera aminoaromatica S2
27 reactions and 44 genes.
The model file names no subsystems; reactions are grouped by the subsystem or pathway that their identifiers have in BiGG, VMH, KEGG or MetaCyc, so a group may be only a fragment of its pathway.

- Glycerol 3-phosphate + Ubiquinone-8 => Dihydroxyacetone phosphate + Ubiquinol-8 in the cytosol. Glycerol-3-phosphate dehydrogenase (ubiquinone-8), encoded by WP_004308826.1.
- Ubiquinone-8 [cytosol] + D-Glucose [periplasm] + H2O [periplasm] => Ubiquinol-8 [cytosol] + D-Gluconate [periplasm] + H+ [periplasm]. Glucose dehydrogenase (ubiquinone-8 as acceptor) (periplasm), encoded by WP_004317754.1.
- L-Lactate + Ubiquinone-8 => Pyruvate + Ubiquinol-8 in the cytosol. L-Lactate dehydrogenase (ubiquinone) (EC 1.1.2.3), encoded by WP_004305187.1 or (WP_004313305.1 and WP_004313307.1 and WP_004313309.1).
- H+ + NADH + Ubiquinone-8 => NAD+ + Ubiquinol-8 in the cytosol. NADH dehydrogenase (ubiquinone-8 ), encoded by WP_004304473.1 or WP_004326005.1 or WP_083854715.1.
- H+ + NADPH + Ubiquinone-8 => NADP+ + Ubiquinol-8 in the cytosol. NADPH Quinone Reductase (Ubiquinone-8), encoded by WP_004312336.1.
- NAD+ + NADPH => NADH + NADP+ in the cytosol. NAD transhydrogenase (EC 1.6.1.3), encoded by (WP_004317126.1 and WP_004317128.1) or (WP_004324744.1 and WP_004324745.1 and WP_004324747.1).
- 2 H+ [cytosol] + Nitrate [cytosol] + Ubiquinol-8 [cytosol] => H2O [cytosol] + Nitrite [cytosol] + Ubiquinone-8 [cytosol] + 2 H+ [periplasm]. Nitrate reductase (Ubiquinol-8) (periplasm), encoded by WP_004301708.1 and WP_004301710.1 and WP_004301712.1 and WP_004301714.1.
- 5 H+ + 3 NADH + Nitrite => 2 H2O + 3 NAD+ + Ammonium in the cytosol. Nitrite Reductase (NADH) (EC 1.7.1.4), encoded by WP_004323081.1 and WP_004323082.1.
- FADH2 + Ubiquinone-8 => FAD + Ubiquinol-8 in the cytosol. Succinate dehyrdogenase, encoded by WP_004303354.1 and WP_004303359.1 and WP_012585557.1 and WP_012585559.1.
- Ubiquinone-8 + Succinate => Fumarate + Ubiquinol-8 in the cytosol. Succinate dehydrogenase (irreversible), encoded by WP_004303354.1 and WP_004303359.1 and WP_012585557.1 and WP_012585559.1.
- Ubiquinol-8 [cytosol] + Tetrathionate [periplasm] => Ubiquinone-8 [cytosol] + 2 H+ [periplasm] + 2 Thiosulfate [periplasm]. Tetrathionate Dehydrogenase ubiquinone 8  periplasm, no gene assigned.
- NADH [cytosol] + NADP+ [cytosol] + 2 H+ [extracellular space] => 2 H+ [cytosol] + NAD+ [cytosol] + NADPH [cytosol]. NAD(P) transhydrogenase (EC 1.6.1.1), encoded by WP_004317126.1 and WP_004317128.1.
- NADH [cytosol] + NADP+ [cytosol] + 2 H+ [periplasm] => 2 H+ [cytosol] + NAD+ [cytosol] + NADPH [cytosol]. NAD(P) transhydrogenase (periplasm) (EC 1.6.1.1), encoded by WP_004317126.1 and WP_004317128.1.
- H+ + NADPH + Oxidized thioredoxin => NADP+ + Reduced thioredoxin in the cytosol. Thioredoxin reductase (NADPH) (EC 1.8.1.9), encoded by WP_004265454.1 or WP_004299305.1 or WP_004304459.1 or WP_004310378.1 or (WP_004265846.1 and WP_004304459.1) or (WP_004304459.1 and WP_004310378.1).
- 0.5 O2 + 2 Ferrocytochrome c C42H53FeN8O6S2 => H2O + 2 Ferricytochrome c in the cytosol. CYO1b, encoded by (WP_004303745.1 and WP_004303747.1 and WP_004303748.1 and WP_004303750.1) or (WP_004307870.1 and WP_004307874.1 and WP_012584807.1 and WP_083768720.1).
- 2 H+ [cytosol] + Ubiquinol-8 [cytosol] + 2 Ferricytochrome c [cytosol] => Ubiquinone-8 [cytosol] + 2 H+ [periplasm] + 2 Ferrocytochrome c C42H53FeN8O6S2 [cytosol]. CYO1 KT, encoded by WP_004325187.1 and WP_004325188.1 and WP_004325190.1.
- Glycerol 3-phosphate + Menaquinone 8 => Dihydroxyacetone phosphate + Menaquinol 8 in the cytosol. Glycerol-3-phosphate dehydrogenase (menaquinone-8), encoded by WP_004308826.1.
- 2 H+ [cytosol] + Menaquinol 8 [cytosol] + Nitrate [cytosol] => H2O [cytosol] + Menaquinone 8 [cytosol] + Nitrite [cytosol] + 2 H+ [periplasm]. Nitrate reductase (Menaquinol-8) (periplasm), encoded by WP_004301708.1 and WP_004301710.1 and WP_004301712.1 and WP_004301714.1.
- L-Lactate + Menaquinone 8 => Menaquinol 8 + Pyruvate in the cytosol. L-Lactate dehydrogenase (menaquinone) (EC 1.1.2.3), encoded by WP_004305187.1 or (WP_004313305.1 and WP_004313307.1 and WP_004313309.1).
- Menaquinol 8 [cytosol] + H+ [extracellular space] + Trimethylamine N-oxide [extracellular space] => Menaquinone 8 [cytosol] + H2O [extracellular space] + Trimethylamine [extracellular space]. Trimethylamine N-oxide reductase (menaquinol 8), encoded by WP_004304959.1 and WP_004304961.1.
- H+ + Menaquinone 8 + NADH => Menaquinol 8 + NAD+ in the cytosol. NADH dehydrogenase (menaquinone-8 & 0 protons), encoded by WP_004300537.1 or WP_083854715.1.
- Menaquinol 8 [cytosol] + H+ [periplasm] + Trimethylamine N-oxide [periplasm] => Menaquinone 8 [cytosol] + H2O [periplasm] + Trimethylamine [periplasm]. Trimethylamine N-oxide reductase (menaquinol 8) (periplasm), encoded by WP_004304959.1 and WP_004304961.1.
- H+ + Menaquinone 8 + NADPH => Menaquinol 8 + NADP+ in the cytosol. NADPH Quinone Reductase (Menaquinone-8), encoded by WP_004300537.1.
- 2-Demethylmenaquinone 8 + Glycerol 3-phosphate => 2-Demethylmenaquinol 8 + Dihydroxyacetone phosphate in the cytosol. Glycerol-3-phosphate dehydrogenase (demethylmenaquinone-8) (EC 1.1.99.5), encoded by WP_004308826.1.
- 2-Demethylmenaquinol 8 [cytosol] + H+ [extracellular space] + Trimethylamine N-oxide [extracellular space] => 2-Demethylmenaquinone 8 [cytosol] + H2O [extracellular space] + Trimethylamine [extracellular space]. Trimethylamine N-oxide reductase (demethylmenaquinol 8), encoded by WP_004304959.1 and WP_004304961.1.
- 2-Demethylmenaquinone 8 + H+ + NADH => 2-Demethylmenaquinol 8 + NAD+ in the cytosol. NADH dehydrogenase (demethylmenaquinone-8 & 0 protons), encoded by WP_083854715.1.
- 2-Demethylmenaquinol 8 [cytosol] + H+ [periplasm] + Trimethylamine N-oxide [periplasm] => 2-Demethylmenaquinone 8 [cytosol] + H2O [periplasm] + Trimethylamine [periplasm]. Trimethylamine N-oxide reductase (demethylmenaquinol 8) (periplasm), encoded by WP_004304959.1 and WP_004304961.1.

Genes: WP_004303745.1, WP_004303747.1, WP_004303748.1, WP_004303750.1, WP_004307870.1, WP_004307874.1, WP_012584807.1, WP_083768720.1, WP_004325187.1, WP_004325188.1, WP_004325190.1, WP_004308826.1, WP_004317754.1, WP_004305187.1, WP_004313305.1, WP_004313307.1, WP_004313309.1, WP_004300537.1, WP_083854715.1, WP_004304473.1, WP_004326005.1, WP_004312336.1, WP_004317126.1, WP_004317128.1, WP_004324744.1, WP_004324745.1, WP_004324747.1, WP_004301708.1, WP_004301710.1, WP_004301712.1, WP_004301714.1, WP_004323081.1, WP_004323082.1, WP_004303354.1, WP_004303359.1, WP_012585557.1, WP_012585559.1, WP_004304959.1, WP_004304961.1, WP_004265454.1, WP_004299305.1, WP_004304459.1, WP_004310378.1, WP_004265846.1